Target: EME2
Organism: Homo sapiens
Evidence: text mining, prediction, high-throughput screens or automatic expansion of pathway diagrams; not curated as such by hand
Identifier: A4GXA9
Protein name: Structure-specific endonuclease subunit EME2

Text-mined or predicted regulation:
1. Transcription factors without a cited paper, each regulates transcription of EME2: CTCF, HNF4A, TFAP2C [PAZAR, DoRothEA confidence D]; ESR2 [HOCOMOCO, JASPAR, ReMap, DoRothEA confidence C]; GABPA [ENCODE-proximal]

Intercellular roles and location: intracellular